# Lipid metabolism > glycerolipid metabolism > cardiolipin biosynthesis > cardiolipin deacylase

Organism: Zea mays
Source: MapMan bin assignment (MapMan store resource 537)

Genes assigned to this bin (1):
- LOC100282633 (uncharacterized LOC100282633)

Identifier: 5.2.8.2
Parent bin: Lipid metabolism > glycerolipid metabolism > cardiolipin biosynthesis
